CTP biosynthesis via de novo pathway in Cupriavidus plantarum

Class: Pyrimidine metabolism. Proteins placed by automatic annotation (unreviewed entries).

Sub-pathway: UDP from UMP (UMPK route)
Step 1 of 1: UMP kinase (EC 2.7.4.22). Genes: pyrH (C7419_1011423, A0A316EYS8)
  UMP + ATP = UDP + ADP [RHEA:24400]

Sub-pathway: CTP from UDP
Step 2 of 2: CTP synthase (glutamine hydrolyzing) (EC 6.3.4.2). Genes: pyrG (C7419_1011794, A0A316EYW4)
  UTP + L-glutamine + ATP + H2O = CTP + L-glutamate + ADP + phosphate + 2 H(+) [RHEA:26426]
  UTP + NH4(+) + ATP = CTP + ADP + phosphate + 2 H(+) [RHEA:16597]
  L-glutamine + H2O = L-glutamate + NH4(+) [RHEA:15889]
